EMBL GEMs Fructobacillus ficulneus JCM 12225: genome-scale metabolic model of Fructobacillus ficulneus JCM 12225
Built automatically with CarveMe from the RefSeq genome (Machado et al. 2018, PMID 30192979).

The model has 894 reactions, 698 metabolites and 349 genes. Metabolites by compartment: cytosol 513, extracellular space 106, periplasm 79.
The model file names no subsystems; reactions are grouped by the subsystem or pathway that their identifiers have in BiGG, VMH, KEGG or MetaCyc, so a group may be only a fragment of its pathway.

Subsystems (reactions, genes):
- Exchange and demand reactions: 105, 0
- Cell Envelope Biosynthesis: 80, 23
- Nucleotide Salvage Pathway: 68, 31
- Glycerophospholipid metabolism: 58, 5
- Transport: 55, 50
- Cofactor and Prosthetic Group Biosynthesis: 53, 31
- Transport, Inner Membrane: 46, 13
- Alternate Carbon Metabolism: 43, 25
- Transport, extracellular: 34, 19
- Transport, Outer Membrane Porin: 27, 0
- Purine and Pyrimidine Biosynthesis: 24, 21
- Methionine Metabolism: 20, 8
- Tyrosine, Tryptophan, and Phenylalanine Metabolism: 18, 16
- Arginine and proline metabolism: 16, 16
- Amino acids and related molecules: 13, 11
- Glycolysis / Gluconeogenesis: 13, 14
- Valine, leucine, and isoleucine metabolism: 12, 6
- Threonine and Lysine Metabolism: 11, 11
- Oxidative Phosphorylation: 11, 6
- Reactions with no subsystem: 11, 7
- Histidine metabolism: 10, 12
- Folate Metabolism: 10, 6
- Inorganic Ion Transport and Metabolism: 9, 6
- Membrane Metabolism: 9, 1
- Nucleotides and nucleic acids: 8, 6
- Membrane Lipid Metabolism: 7, 5
- Glycine and Serine Metabolism: 7, 7
- Cysteine Metabolism: 6, 4
- Sterol Biosynthesis: 6, 3
- Pentose phosphate pathway: 6, 6
- Pyruvate metabolism: 5, 6
- Alanine and Aspartate Metabolism: 5, 5
- Carbohydrates and related molecules: 5, 4
- Murein Recycling: 4, 0
- Citric Acid Cycle: 4, 4
- Pyrimidine metabolism: 4, 3
- Vitamins and Cofactor Biosynthesis: 4, 2
- NAD Metabolism: 4, 2
- Nucleotide Metabolism: 3, 3
- Butanoate metabolism: 3, 1
- Fatty Acid Metabolism: 3, 0
- Glyoxylate Metabolism: 3, 1
- Glycine, serine, alanine, and threonine metabolism: 3, 1
- Murein Biosynthesis: 3, 3
- Anaplerotic Reactions: 3, 4
- Transport, Outer Membrane: 2, 0
- Glycerolipid metabolism: 2, 2
- Methylglyoxal Metabolism: 2, 1
- ATP-driven transport: 2, 4
- Aromatic Compound degradation: 2, 0
- Aromatic Compounds Degradation, Toluene Pathway: 2, 0
- Folate biosynthesis: 2, 0
- Mannitol Metabolism: 2, 1
- Biomass and maintenance functions: 2, 3
- Amino Acid Metabolism: 2, 1
- Sulfur metabolism: 2, 0
- Carbohydrate Metabolism: 1, 1
- Propanoate metabolism: 1, 0
- Nucleotides: 1, 1
- Redox Metabolism: 1, 1
- Phenylalanine, tyrosine and tryptophan biosynthesis: 1, 2
- Secondary transporters: 1, 0
- Purine metabolism: 1, 1
- Fatty acid synthesis: 1, 0
- Energy Metabolism: 1, 0
- Glutamate metabolism: 1, 1
- Putative Transporters: 1, 0
- Glyoxylate and dicarboxylate metabolism: 1, 0
- Starch and sucrose metabolism: 1, 1
- Nicotinate and nicotinamide metabolism: 1, 1
- Nitrogen metabolism: 1, 0
- Pyridoxine Metabolism: 1, 0
- Alanine, aspartate and glutamate metabolism: 1, 0
- Oxidoreduction of electron transfer metabolites: 1, 0
- SUC transport: 1, 0
- Thiamine metabolism: 1, 0

Biomass reaction Biomass reaction: 0.000215957 10-Formyltetrahydrofolate + 0.497466 L-Alanine + 0.000215957 S-Adenosyl-L-methionine + 0.286451 L-Arginine + 0.233442 L-Asparagine + 0.233442 L-Aspartate + 52.4155 ATP + 0.00504062 Calcium + 0.00504062 Chloride + 0.000557809 Coenzyme A + 9.68419e-05 Co2+ + 0.129292 CTP + 0.000686609 Cu2+ + 0.0886878 L-Cysteine + 0.0253397 DATP + 0.0261638 DCTP + 0.0261638 DGTP + 0.0253397 DTTP + 0.000215957 Flavin adenine dinucleotide oxidized + 0.00650293 Fe2+ + 0.00756142 Fe3+ + 0.254849 L-Glutamine + 0.254849 L-Glutamate + 0.59329 Glycine + 0.208303 GTP + 47.0666 H2O + 0.0917461 L-Histidine + 0.281354 L-Isoleucine + 0.189029 Potassium + 0.436303 L-Leucine + 0.332324 L-Lysine + 0.148832 L-Methionine + 0.00840103 Magnesium + 0.000215957 5,10-Methylenetetrahydrofolate + 0.000669178 Mn2+ + 9.68419e-05 Menaquinol 8 + 0.00177318 Nicotinamide adenine dinucleotide + 0.000432883 Nicotinamide adenine dinucleotide phosphate + 0.179414 L-Phenylalanine + 0.214074 L-Proline + 0.000215957 Pyridoxal 5'-phosphate + 0.000215957 Riboflavin + 0.208977 L-Serine + 0.004201 Sulfate + 0.000215957 5,6,7,8-Tetrahydrofolate + 0.000215957 Thiamine diphosphate + 0.245675 L-Threonine + 0.0550478 L-Tryptophan + 0.133541 L-Tyrosine + 0.0968419 Undecaprenyl-diphospho-N-acetylmuramoyl-(N-acetylglucosamine)-L-ala-D-glu-meso-2,6-diaminopimeloyl-D-ala-D-ala + 0.139553 UTP + 0.409798 L-Valine + 0.000330231 Zinc => 52.2462 ADP + 52.2462 H+ + 52.242 Phosphate + 0.749462 Diphosphate